Organism: Allofrancisella guangzhouensis 08HL01032, genome GCF_000815225.1 (Gammaproteobacteria); 12 of 27 orthologous groups of one pathway present.

- FimT, Type IV pilus assembly protein FimT or FimU (COG4970): SD28_RS06175 (WP_039125120.1, 195 aa)
- GspE, Type II secretion system/type IV pilus assembly ATPase GspE/PulE/PilB (COG2804): SD28_RS03615 (WP_039124177.1, 590 aa)
- GspF, Type II secretion system/type IV pilus membrane platform protein GspF/PulF/PilC (COG1459): SD28_RS03610 (WP_039124173.1, 409 aa)
- GspM, Type II secretion system/type IV pilus alignment protein GspM/PulM/PilN (COG3166): SD28_RS05520 (WP_039124910.1, 186 aa)
- GspO, Type II secretion system/type IV prepilin peptidase GspO/PulO/PilD (COG1989): SD28_RS06325 (WP_039125173.1, 283 aa)
- ComE, Type II secretion system/DNA uptake membrane channel ComE/HofQ (COG4796): SD28_RS05505 (WP_039124906.1, 581 aa)
- PilO, Type II secretion system/type IV pilus alignment protein PilO (COG3167): SD28_RS05515 (WP_039124908.1, 198 aa)
- PilA, Type IV pilus major pilin PilA (COG4969): SD28_RS00055 (WP_039122881.1, 130 aa), SD28_RS00060 (WP_039122882.1, 143 aa), SD28_RS08210 (WP_084593839.1, 170 aa)
- PilE, Type IV pilus minor pilin/pseudopilin PilE (COG4968): SD28_RS01595 (WP_096334696.1, 135 aa)
- PilF, Type IV pilus assembly pilotin PilF, contains TPR repeats (COG3063): SD28_RS05765 (WP_039124982.1, 298 aa)
- PilT, Type IV pilus retraction ATPase PilT/PilU (COG2805): SD28_RS00500 (WP_039125661.1, 342 aa)
- PilW, Type IV pilus minor pilin/pseudopilin PilW (COG4966): SD28_RS02790 (WP_039123889.1, 294 aa), SD28_RS03165 (WP_039124023.1, 334 aa)
Not found in this genome: EpsS (COG6003), GspC (COG3031), GspD (COG1450), GspL (COG4972), GspN (COG6001), GspO (COG2165), GspS (COG6002), PulJ (COG4795), FimV (COG3170), PilJ (COG6004), PilV (COG4967), PilX (COG4726), PilY1 (COG3419), PilX2 (COG6006), PilY2 (COG6005)

Pathway or system: Type II secretion/Type IV pili.
